L-proline biosynthesis in Pseudoalteromonas porphyrae

Class: Amino-acid biosynthesis. Proteins placed by automatic annotation (unreviewed entries).

Sub-pathway: L-glutamate 5-semialdehyde from L-glutamate
Step 1 of 2: glutamate 5-kinase (EC 2.7.2.11). Genes: proB (ADS77_02825, A0A0N0M1H5), proB (ADS77_13305, A0A0N1EJ76)
  L-glutamate + ATP = L-glutamyl 5-phosphate + ADP [RHEA:14877]
Step 2 of 2: glutamate-5-semialdehyde dehydrogenase (EC 1.2.1.41). Genes: proA (ADS77_02820, A0A0N1EMN8)
  L-glutamate 5-semialdehyde + phosphate + NADP(+) = L-glutamyl 5-phosphate + NADPH + H(+) [RHEA:19541]

Sub-pathway: L-proline from L-glutamate 5-semialdehyde
Step 1 of 1: pyrroline-5-carboxylate reductase (EC 1.5.1.2). Genes: proC (ADS77_11575, A0A0N1ETB5)
  L-proline + NADP(+) = (S)-1-pyrroline-5-carboxylate + NADPH + 2 H(+) [RHEA:14109]
  L-proline + NAD(+) = (S)-1-pyrroline-5-carboxylate + NADH + 2 H(+) [RHEA:14105]
